Glycerolipid metabolism in Skermanella aerolata KACC 11604 5416T 32
Subsystem of EMBL GEMs Skermanella aerolata KACC 11604 5416T 32, a genome-scale metabolic model of Skermanella aerolata KACC 11604 5416T 32. It holds 3 reactions and 5 genes.
The model file names no subsystems; reactions are grouped by the subsystem or pathway that their identifiers have in BiGG, VMH, KEGG or MetaCyc, so a group may be only a fragment of its pathway.

1. Alcohol dehydrogenase  glycerol  NADP (ALCD19y), EC 1.1.1.72
   D-Glyceraldehyde + H+ + NADPH -> Glycerol + NADP+  (cytosol)
   Genes: WP_044427222.1 or WP_044434268.1

2. Dihydroxyacetone kinase (DHAK), EC 2.7.1.29
   ATP + Dihydroxyacetone -> ADP + Dihydroxyacetone phosphate + H+  (cytosol)
   Genes: WP_044430482.1

3. D-Glyceraldehyde dehydrogenase (GLYALDDr), EC 1.2.1.3
   D-Glyceraldehyde + H2O + NAD+ -> (R)-Glycerate + 2 H+ + NADH  (cytosol)
   Genes: WP_044429120.1 or WP_044430726.1

Genes: WP_044427222.1, WP_044434268.1, WP_044430482.1, WP_044429120.1, WP_044430726.1